Enterococcus lactis KCTC 21015

Carbohydrate-active enzymes of this genome, by CAZy family (locus or protein name [GenBank protein]).
Taxonomy ID: 357441
Lineage: cellular organisms; Bacteria; Bacillati; Bacillota; Bacilli; Lactobacillales; Enterococcaceae; Enterococcus
Glycoside Hydrolases (GH) in 53 proteins; GlycosylTransferases (GT) in 23 proteins; Polysaccharide Lyases (PL) in 2 proteins; Carbohydrate Esterases (CE) in 4 proteins; Auxiliary Activitys (AA) in 2 proteins; Carbohydrate-Binding Modules (CBM) in 11 proteins

GH1 (9): I4Q40_03135 [QPL60661.1]; I4Q40_08660 [QPL59311.1]; I4Q40_01725 [QPL60401.1]; I4Q40_10820 [QPL59693.1]; I4Q40_03185 [QPL60670.1]; I4Q40_00645 (LacG) [QPL60198.1]; I4Q40_10390 [QPL59618.1]; I4Q40_04300 [QPL60881.1]; I4Q40_08510 [QPL59285.1]
GH2 (1): I4Q40_05645 [QPL61126.1]
GH3 (1): I4Q40_03175 [QPL60668.1]
GH4 (1): I4Q40_04295 [QPL60880.1]
GH13 (4): I4Q40_02360 (TreC) [QPL60520.1]; I4Q40_07000 [QPL59010.1]; I4Q40_01940 [QPL60441.1]; I4Q40_01635 [QPL60385.1]
GH18+CBM12 (1): I4Q40_10625 [QPL59656.1]
GH18+CBM5 (1): I4Q40_09115 [QPL59381.1]
GH23 (1): I4Q40_08405 [QPL59266.1]
GH28 (1): I4Q40_11790 [QPL59865.1]
GH32 (1): I4Q40_01625 [QPL60384.1]
GH36 (1): I4Q40_05640 [QPL61330.1]
GH38 (2): I4Q40_11910 [QPL59884.1]; I4Q40_12735 [QPL60014.1]
GH43 (4): I4Q40_01040 [QPL60276.1]; I4Q40_01060 [QPL60280.1]; I4Q40_11080 [QPL61380.1]; I4Q40_01045 [QPL60277.1]
GH43+CBM91 (2): I4Q40_12660 [QPL60001.1]; I4Q40_11800 [QPL59867.1]
GH51 (3): I4Q40_11110 [QPL59741.1]; I4Q40_01050 [QPL60278.1]; I4Q40_11085 [QPL61381.1]
GH65 (1): I4Q40_02165 [QPL60484.1]
GH73 (4): I4Q40_12600 [QPL59989.1]; I4Q40_02320 [QPL60512.1]; I4Q40_07915 [QPL59177.1]; I4Q40_12595 [QPL59988.1]
GH73+CBM50 (1): I4Q40_06500 [QPL61282.1]
GH73+CBM50+CBM50+CBM50+CBM50+CBM50+CBM50 (1): I4Q40_12020 [QPL59905.1]
GH78 (1): I4Q40_06870 [QPL58987.1]
GH85 (2): I4Q40_01080 (fragment) [QPL60284.1]; I4Q40_01085 (fragment) [QPL60285.1]
GH88 (1): I4Q40_11355 [QPL59788.1]
GH92 (1): I4Q40_11925 [QPL59887.1]
GH105 (2): I4Q40_11825 [QPL59869.1]; I4Q40_01145 [QPL60297.1]
GH125 (1): I4Q40_11915 [QPL59885.1]
GH154 (1): I4Q40_11375 [QPL59791.1]
GH170 (2): I4Q40_03280 [QPL60687.1]; I4Q40_06425 [QPL61268.1]
GHnc (1): I4Q40_06115 [QPL61215.1]
GT2 (9): I4Q40_06970 [QPL59004.1]; I4Q40_09275 [QPL59410.1]; I4Q40_09345 [QPL59424.1]; I4Q40_04430 [QPL60906.1]; I4Q40_01330 [QPL60331.1]; I4Q40_02870 [QPL60614.1]; I4Q40_09335 [QPL59422.1]; I4Q40_09265 [QPL59408.1]; I4Q40_09270 [QPL59409.1]
GT2+GT2 (1): I4Q40_09285 [QPL59412.1]
GT4 (3): I4Q40_09030 [QPL59364.1]; I4Q40_04445 [QPL60909.1]; I4Q40_09035 [QPL59365.1]
GT8 (2): I4Q40_07395 [QPL59082.1]; I4Q40_07390 [QPL59081.1]
GT28 (1): I4Q40_09810 (MurG) [QPL59512.1]
GT51 (3): I4Q40_06545 [QPL61290.1]; I4Q40_04245 [QPL60870.1]; I4Q40_11895 [QPL59881.1]
GT119 (3): I4Q40_07705 [QPL59138.1]; I4Q40_07235 [QPL59054.1]; I4Q40_02895 [QPL60619.1]
GTnc (1): I4Q40_09340 [QPL59423.1]
PL8 (1): I4Q40_11295 [QPL59777.1]
PL9 (1): I4Q40_02775 [QPL60595.1]
CE4 (1): I4Q40_03865 [QPL60798.1]
CE8 (1): I4Q40_11810 (fragment) [QPL61390.1]
CE9 (1): I4Q40_07975 (NagA) [QPL59187.1]
CE12 (1): I4Q40_11875 [QPL59877.1]
AA10 (2): I4Q40_10635 [QPL59658.1]; I4Q40_09110 [QPL59380.1]
CBM34+GH13 (1): I4Q40_07145 [QPL59038.1]
CBM50 (4): I4Q40_06250 [QPL61235.1]; I4Q40_08010 [QPL59192.1]; I4Q40_02600 [QPL60562.1]; I4Q40_08305 [QPL59246.1]